Tricarboxylic acid cycle in Rhodococcus pyridinivorans

Class: Carbohydrate metabolism. Proteins placed by automatic annotation (unreviewed entries).

Sub-pathway: succinyl-CoA from 2-oxoglutarate (dehydrogenase route)
Step 1 of 1: dihydrolipoyllysine-residue succinyltransferase (EC 2.3.1.61); oxoglutarate dehydrogenase (succinyl-transferring) (EC 1.2.4.2); 2-oxoglutarate decarboxylase (EC 4.1.1.71); 2-hydroxy-3-oxoadipate synthase (EC 2.2.1.5). Genes: INP59_06730 (A0A7M2XSY5)
  N(6)-[(R)-dihydrolipoyl]-L-lysyl-[protein] + succinyl-CoA = N(6)-[(R)-S(8)-succinyldihydrolipoyl]-L-lysyl-[protein] + CoA [RHEA:15213]
  N(6)-[(R)-lipoyl]-L-lysyl-[protein] + 2-oxoglutarate + H(+) = N(6)-[(R)-S(8)-succinyldihydrolipoyl]-L-lysyl-[protein] + CO2 [RHEA:12188]
  2-oxoglutarate + H(+) = succinate semialdehyde + CO2 [RHEA:10524]
  glyoxylate + 2-oxoglutarate + H(+) = 2-hydroxy-3-oxoadipate + CO2 [RHEA:14341]

Sub-pathway: succinate from succinyl-CoA (ligase route)
Step 1 of 1: succinate--CoA ligase (ADP-forming) (EC 6.2.1.5); succinate--CoA ligase (GDP-forming) (EC 6.2.1.4). Genes: sucC (INP59_05055, A0A7M2XS33), sucD (INP59_05060, A0A7T7LJ75)
  succinate + ATP + CoA = succinyl-CoA + ADP + phosphate [RHEA:17661]
  GTP + succinate + CoA = succinyl-CoA + GDP + phosphate [RHEA:22120]

Sub-pathway: fumarate from succinate (eukaryal route)
Step 1 of 1: succinate dehydrogenase (EC 1.3.5.1). Genes: INP59_16535 (A0A7M2XI67)
  a quinone + succinate = fumarate + a quinol [RHEA:40523]

Sub-pathway: (S)-malate from fumarate
Step 1 of 1: fumarate hydratase (EC 4.2.1.2). Genes: fumC (INP59_05835, A0A7M2XSJ8)
  (S)-malate = fumarate + H2O [RHEA:12460]

Sub-pathway: oxaloacetate from (S)-malate (quinone route)
Step 1 of 1: malate dehydrogenase (quinone) (EC 1.1.5.4). Genes: mqo (INP59_11380, A0A7M2XSI9), mqo (INP59_09475, A0A7M2XUB0)
  (S)-malate + a quinone = a quinol + oxaloacetate [RHEA:46012]

Sub-pathway: isocitrate from oxaloacetate
Step 1 of 2: citrate synthase (unknown stereospecificity) (EC 2.3.3.16); citrate (Si)-synthase (EC 2.3.3.1). Genes: INP59_04455 (A0A7T7LJ01)
  oxaloacetate + acetyl-CoA + H2O = citrate + CoA + H(+) [RHEA:16845]
Step 2 of 2: aconitate hydratase (EC 4.2.1.3); 2-methylisocitrate dehydratase (EC 4.2.1.99). Genes: INP59_07245 (A0A7M2XQI9), acnA (INP59_10955, A0A7M2XT08)
  citrate = D-threo-isocitrate [RHEA:10336]
  (2S,3R)-3-hydroxybutane-1,2,3-tricarboxylate = 2-methyl-cis-aconitate + H2O [RHEA:17941]

Not placed at a step:
Other members. Genes: INP59_21770 (A0A7M2XM25), INP59_21365 (A0A7M2XNC4), INP59_04420 (A0A7M2XPU0)
